Organism: Pseudoxanthomonas taiwanensis J19. Proteins placed by automatic annotation (unreviewed entries).

Member: cytochrome-c oxidase (EC 7.1.1.9). Genes: L613_005900000060 (A0A562D6Z4), L613_000600000050 (A0A562D779), L613_002000000330 (A0A562DZ30)
  4 Fe(II)-[cytochrome c] + O2 + 8 H(+)(in) = 4 Fe(III)-[cytochrome c] + 2 H2O + 4 H(+)(out) [RHEA:11436]
Other members. Genes: L613_002000000360 (A0A562DZ28)

Pathway: oxidative phosphorylation (energy metabolism) in Pseudoxanthomonas taiwanensis J19.
